Ribosome - Methanococcus vannielii
KEGG pathway mvn03010
Organism: Methanococcus vannielii (Prokaryotes > Archaea > Methanobacteriota > Methanococcus)
Projected from a reference pathway through KEGG orthologs, so not all of it need apply to this organism.
Class: Genetic Information Processing > Translation

## Genes
- Mevan_R0001: 16S ribosomal RNA [K01977]
- Mevan_R0025: 16S ribosomal RNA [K01977]
- Mevan_R0037: 16S ribosomal RNA [K01977]
- Mevan_R0042: 16S ribosomal RNA [K01977]
- Mevan_R0002: 23S ribosomal RNA [K01980]
- Mevan_R0024: 23S ribosomal RNA [K01980]
- Mevan_R0039: 23S ribosomal RNA [K01980]
- Mevan_R0043: 23S ribosomal RNA [K01980]
- Mevan_R0003: 5S ribosomal RNA [K01985]
- Mevan_R0023: 5S ribosomal RNA [K01985]
- Mevan_R0032: 5S ribosomal RNA [K01985]
- Mevan_R0040: 5S ribosomal RNA [K01985]
- Mevan_R0044: 5S ribosomal RNA [K01985]
- Mevan_1522: ribosomal protein S3Ae [K02984]
- Mevan_0722: Ribosomal protein S4E, central [K02987]
- Mevan_0522: Ribosomal protein S6e [K02991]
- Mevan_0958: ribosomal protein S8e [K02995]
- Mevan_1450: 30S ribosomal protein S17E [K02962]
- Mevan_1161: Ribosomal protein S19e [K02966]
- Mevan_1428: Ribosomal protein S24e [K02974]
- Mevan_1010: Ribosomal protein S27E [K02978]
- Mevan_1429: Ribosomal protein S27a [K02977]
- Mevan_1554: Ribosomal protein S28e [K02979]
- Mevan_1524: ribosomal protein S2 [K02967]
- Mevan_0715: ribosomal protein S3 [K02982]
- Mevan_0631: ribosomal protein S4 [K02986]
- Mevan_0730: ribosomal protein S5 [K02988]
- Mevan_0678: ribosomal protein S7 [K02992]
- Mevan_0725: ribosomal protein S8 [K02994]
- Mevan_0636: ribosomal protein S9 [K02996]
- Mevan_0681: ribosomal protein S10 [K02946]
- Mevan_0632: ribosomal protein S11 [K02948]
- Mevan_0677: ribosomal protein S23 (S12) [K02950]
- Mevan_0630: ribosomal protein S13 [K02952]
- Mevan_0724: ribosomal protein S14 [K02954]
- Mevan_0891: Ribosomal S13S15-like protein [K02956]
- Mevan_0719: ribosomal protein S17 [K02961]
- Mevan_0861: ribosomal protein S19 [K02965]
- Mevan_0858: ribosomal protein L4/L1e [K02930]
- Mevan_1553: ribosomal protein L7Ae/L30e/S12e/Gadd45 [K02936]
- Mevan_0599: ribosomal protein L10.e [K02866]
- Mevan_1498: KOW motif [K02875]
- Mevan_1309: Ribosomal protein L15e [K02877]
- Mevan_0634: ribosomal protein L15 [K02883]
- Mevan_1075: Ribosomal LX protein [K02944]
- Mevan_0728: Ribosomal protein L19e [K02885]
- Mevan_1105: Ribosomal protein L21e [K02889]
- Mevan_1555: Ribosomal protein L24E [K02896]
- Mevan_0675: ribosomal protein L7Ae/L30e/S12e/Gadd45 [K02908]
- Mevan_1077: Ribosomal protein L31e [K02910]
- Mevan_0727: Ribosomal protein L32e [K02912]
- Mevan_1500: Ribosomal protein L34e [K02915]
- Mevan_0469: Ribosomal protein L37e [K02922]
- Mevan_1262: ribosomal protein L37a [K02921]
- Mevan_1164: Ribosomal protein L39e [K02924]
- Mevan_1156: LSU ribosomal protein L40E [K02927]
- Mevan_1011: Ribosomal protein L44E [K02929]
- Mevan_1273: ribosomal protein L1 [K02863]
- Mevan_0860: ribosomal protein L2 [K02886]
- Mevan_0857: ribosomal protein L3 [K02906]
- Mevan_0723: ribosomal protein L5 [K02931]
- Mevan_0726: ribosomal protein L6 [K02933]
- Mevan_1272: ribosomal protein L10 [K02864]
- Mevan_0744: ribosomal protein L11 [K02867]
- Mevan_1271: ribosomal protein 60S [K02869]
- Mevan_0635: ribosomal protein L13 [K02871]
- Mevan_0720: ribosomal protein L14b/L23e [K02874]
- Mevan_0732: ribosomal protein L15 [K02876]
- Mevan_0729: ribosomal protein L18P/L5E [K02881]
- Mevan_0714: ribosomal protein L22 [K02890]
- Mevan_0859: Ribosomal protein L25/L23 [K02892]
- Mevan_0721: ribosomal protein L24 [K02895]
- Mevan_0716: ribosomal protein L29 [K02904]
- Mevan_0731: ribosomal protein L30P [K02907]
